External stimuli response > light > UV-B light > photoreceptor (UVR8)
Panicum hallii, MapMan bin assignment (PLAZA 5.0)

Identifier: 26.1.3.1
Parent bin: External stimuli response > light > UV-B light

Genes assigned to this bin (1):
- Pahal.7G154600
